Organism: Avicennia marina
Source: MapMan bin assignment (PLAZA 5.0)

Genes assigned to this bin (39):
MSTRG.10700 MSTRG.11123 MSTRG.12338 MSTRG.12751 MSTRG.15905 MSTRG.17751 MSTRG.18694 MSTRG.18710 MSTRG.20225 MSTRG.20226 MSTRG.20227 MSTRG.20228 MSTRG.20229 MSTRG.20230 MSTRG.20231 MSTRG.20232 MSTRG.20233 MSTRG.20234 MSTRG.21080 MSTRG.21093 MSTRG.22213 MSTRG.22214 MSTRG.22215 MSTRG.22216 MSTRG.22856
MSTRG.24556 MSTRG.25332 MSTRG.26259 MSTRG.27463 MSTRG.27490 MSTRG.28050 MSTRG.28054 MSTRG.3001 MSTRG.3843 MSTRG.5043 MSTRG.6150 MSTRG.6340 MSTRG.8046 MSTRG.9179

MapMan bin: Protein homeostasis > proteolysis > serine-type peptidase activities > S10-class serine carboxypeptidase (SCPL)
Identifier: 19.4.2.2
Parent bin: Protein homeostasis > proteolysis > serine-type peptidase activities
